MapMan bin: Carbohydrate metabolism > trehalose metabolism > trehalose-6-phosphate synthase
Species: Brassica oleracea
Database: MapMan bin assignment (PLAZA 5.0)
Identifier: 3.3.1
Parent bin: Carbohydrate metabolism > trehalose metabolism

Genes assigned to this bin (5):
BolC5t30238H BolC6t40267H BolC5t30235H BolC7t46033H BolC2t09579H
